Glycolysis in Neptunomonas qingdaonensis

Class: Carbohydrate degradation. Proteins placed by automatic annotation (unreviewed entries).

Sub-pathway: D-glyceraldehyde 3-phosphate and glycerone phosphate from D-glucose
Step 2 of 4: glucose-6-phosphate isomerase (EC 5.3.1.9). Genes: pgi (SAMN05216175_11910, A0A1I2VU71)
  alpha-D-glucose 6-phosphate = beta-D-fructose 6-phosphate [RHEA:11816]
Step 3 of 4: 6-phosphofructokinase (EC 2.7.1.11). Genes: pfkA (SAMN05216175_12616, A0A1I2WEF4)
  beta-D-fructose 6-phosphate + ATP = beta-D-fructose 1,6-bisphosphate + ADP + H(+) [RHEA:16109]
Step 4 of 4: fructose-bisphosphate aldolase (EC 4.1.2.13). Genes: SAMN05216175_101369 (A0A1I2M3H1)
  beta-D-fructose 1,6-bisphosphate = D-glyceraldehyde 3-phosphate + dihydroxyacetone phosphate [RHEA:14729]

Sub-pathway: D-glyceraldehyde 3-phosphate from glycerone phosphate
Step 1 of 1: triose-phosphate isomerase (EC 5.3.1.1). Genes: tpiA (SAMN05216175_12011, A0A1I2VXV1)
  D-glyceraldehyde 3-phosphate = dihydroxyacetone phosphate [RHEA:18585]

Sub-pathway: pyruvate from D-glyceraldehyde 3-phosphate
Step 2 of 5: phosphoglycerate kinase (EC 2.7.2.3). Genes: pgk (SAMN05216175_101368, A0A1I2M3C0)
  (2R)-3-phosphoglycerate + ATP = (2R)-3-phospho-glyceroyl phosphate + ADP [RHEA:14801]
Step 3 of 5: phosphoglycerate mutase (2,3-diphosphoglycerate-dependent) (EC 5.4.2.11); phosphoglycerate mutase (2,3-diphosphoglycerate-independent) (EC 5.4.2.12). Genes: gpmI (SAMN05216175_12420, A0A1I2WAQ0)
  (2R)-2-phosphoglycerate = (2R)-3-phosphoglycerate [RHEA:15901]
Step 4 of 5: phosphopyruvate hydratase (EC 4.2.1.11). Genes: eno (SAMN05216175_102331, A0A1I2N8K0)
  (2R)-2-phosphoglycerate = phosphoenolpyruvate + H2O [RHEA:10164]
Step 5 of 5: pyruvate kinase (EC 2.7.1.40). Genes: SAMN05216175_11661 (A0A1I2VC19)
  pyruvate + ATP = phosphoenolpyruvate + ADP + H(+) [RHEA:18157]
